Lipid metabolism > lipid degradation > sphingolipid degradation > sphingosine-1-phosphate lyase
Trochodendron aralioides, MapMan bin assignment (PLAZA 5.0)

Identifier: 5.7.5.4
Parent bin: Lipid metabolism > lipid degradation > sphingolipid degradation

Genes assigned to this bin (1):
- TAR374G1158
